EMBL GEMs Janthinobacterium agaricidamnosum NBRC 102515 DSM 9628: Oxidative Phosphorylation
Organism: Janthinobacterium agaricidamnosum NBRC 102515 DSM 9628
26 reactions and 42 genes.
The model file names no subsystems; reactions are grouped by the subsystem or pathway that their identifiers have in BiGG, VMH, KEGG or MetaCyc, so a group may be only a fragment of its pathway.

- 2 H+ [cytosol] + 0.5 O2 [cytosol] + Ubiquinol-8 [cytosol] -> H2O [cytosol] + Ubiquinone-8 [cytosol] + 2 H+ [periplasm]. Cytochrome oxidase bd (ubiquinol-8: 2 protons) (periplasm), encoded by WP_038493113.1 and WP_038493115.1.
- 2.5 H+ [cytosol] + 0.5 O2 [cytosol] + Ubiquinol-8 [cytosol] -> H2O [cytosol] + Ubiquinone-8 [cytosol] + 2.5 H+ [extracellular space]. Cytochrome oxidase bo3 (ubiquinol-8: 2.5 protons), encoded by WP_038491913.1 and WP_038491916.1 and WP_038491920.1 and WP_038491923.1.
- 4 H+ [cytosol] + 0.5 O2 [cytosol] + Ubiquinol-8 [cytosol] -> H2O [cytosol] + Ubiquinone-8 [cytosol] + 4 H+ [periplasm]. Cytochrome oxidase bo3 (ubiquinol-8: 4 protons) (periplasm), encoded by WP_038491913.1 and WP_038491916.1 and WP_038491920.1 and WP_038491923.1.
- Formate [cytosol] + 3 H+ [cytosol] + Ubiquinone-8 [cytosol] -> CO2 [cytosol] + Ubiquinol-8 [cytosol] + 2 H+ [extracellular space]. Formate dehydrogenase (quinone-8: 2 protons) (EC 1.2.2.1), encoded by WP_038489375.1.
- Glycerol 3-phosphate + Ubiquinone-8 -> Dihydroxyacetone phosphate + Ubiquinol-8 in the cytosol. Glycerol-3-phosphate dehydrogenase (ubiquinone-8), encoded by WP_038493144.1.
- Ubiquinone-8 [cytosol] + D-Glucose [periplasm] + H2O [periplasm] -> Ubiquinol-8 [cytosol] + D-Gluconate [periplasm] + H+ [periplasm]. Glucose dehydrogenase (ubiquinone-8 as acceptor) (periplasm), encoded by WP_038496650.1 or WP_051780949.1.
- L-Lactate + Ubiquinone-8 -> Pyruvate + Ubiquinol-8 in the cytosol. L-Lactate dehydrogenase (ubiquinone) (EC 1.1.2.3), encoded by WP_038493093.1.
- H+ + NADH + Ubiquinone-8 -> NAD+ + Ubiquinol-8 in the cytosol. NADH dehydrogenase (ubiquinone-8 ), encoded by WP_038499812.1.
- H+ + NADPH + Ubiquinone-8 -> NADP+ + Ubiquinol-8 in the cytosol. NADPH Quinone Reductase (Ubiquinone-8), encoded by WP_038489271.1.
- NAD+ + NADPH -> NADH + NADP+ in the cytosol. NAD transhydrogenase (EC 1.6.1.3), encoded by (WP_038488113.1 and WP_038488116.1) or (WP_038488116.1 and WP_038497554.1) or (WP_038488110.1 and WP_038497556.1 and WP_038497559.1).
- H+ + NADPH + Ubiquinone -> NADP+ + Ubiquinol in the cytosol. QRr, encoded by WP_038500017.1.
- NADH [cytosol] + NADP+ [cytosol] + 2 H+ [extracellular space] -> 2 H+ [cytosol] + NAD+ [cytosol] + NADPH [cytosol]. NAD(P) transhydrogenase (EC 1.6.1.1), encoded by WP_038488113.1 and WP_038488116.1.
- NADH [cytosol] + NADP+ [cytosol] + 2 H+ [periplasm] -> 2 H+ [cytosol] + NAD+ [cytosol] + NADPH [cytosol]. NAD(P) transhydrogenase (periplasm) (EC 1.6.1.1), encoded by (WP_038488113.1 and WP_038488116.1) or (WP_038488116.1 and WP_038497554.1).
- H+ + NADPH + Oxidized thioredoxin -> NADP+ + Reduced thioredoxin in the cytosol. Thioredoxin reductase (NADPH) (EC 1.8.1.9), encoded by WP_038487564.1 or WP_038488887.1 or WP_038490192.1 or WP_038490909.1 or WP_038495269.1 or WP_038495878.1 or (WP_038488577.1 and WP_038490192.1) or (WP_038490192.1 and WP_038493240.1).
- 2 H+ [cytosol] + 2 Ferricytochrome c [cytosol] + Ubiquinol [cytosol] -> 2 H+ [extracellular space] + 2 Ferrocytochrome c C42H53FeN8O6S2 [cytosol] + Ubiquinone [cytosol]. CYO1a, no gene assigned.
- 0.5 O2 + 2 Ferrocytochrome c C42H53FeN8O6S2 -> H2O + 2 Ferricytochrome c in the cytosol. CYO1b, encoded by (WP_038496166.1 and WP_038496168.1 and WP_038496170.1 and WP_038500656.1) or (WP_038497903.1 and WP_038497906.1 and WP_038497909.1 and WP_038497912.1).
- 2 H+ [cytosol] + Ubiquinol-8 [cytosol] + 2 Ferricytochrome c [cytosol] -> Ubiquinone-8 [cytosol] + 2 H+ [periplasm] + 2 Ferrocytochrome c C42H53FeN8O6S2 [cytosol]. CYO1 KT, encoded by WP_038497326.1 and WP_038497330.1 and WP_038497333.1.
- Menaquinol 8 [cytosol] + Dimethyl sulfoxide [periplasm] -> Menaquinone 8 [cytosol] + Dimethyl sulfide [periplasm] + H2O [periplasm]. Dimethyl sulfoxide reductase (Menaquinol 8) (periplasm), no gene assigned.
- L-Lactate + Menaquinone 8 -> Menaquinol 8 + Pyruvate in the cytosol. L-Lactate dehydrogenase (menaquinone) (EC 1.1.2.3), encoded by WP_038493093.1.
- 2 H+ [cytosol] + Menaquinol 8 [cytosol] + Nitrate [cytosol] -> H2O [cytosol] + Menaquinone 8 [cytosol] + Nitrite [cytosol] + 2 H+ [periplasm]. Nitrate reductase (Menaquinol-8) (periplasm), no gene assigned.
- H+ + Menaquinone 8 + NADH -> Menaquinol 8 + NAD+ in the cytosol. NADH dehydrogenase (menaquinone-8 & 0 protons), encoded by WP_038491827.1 or WP_038499812.1.
- Menaquinol 8 [cytosol] + H+ [periplasm] + Trimethylamine N-oxide [periplasm] -> Menaquinone 8 [cytosol] + H2O [periplasm] + Trimethylamine [periplasm]. Trimethylamine N-oxide reductase (menaquinol 8) (periplasm), no gene assigned.
- H+ + Menaquinone 8 + NADPH -> Menaquinol 8 + NADP+ in the cytosol. NADPH Quinone Reductase (Menaquinone-8), encoded by WP_038491827.1.
- 5 H+ + 3 NADH + Nitrite -> 2 H2O + 3 NAD+ + Ammonium in the cytosol. Nitrite Reductase (NADH) (EC 1.7.1.4), encoded by WP_038493153.1 and WP_038499837.1.
- 2-Demethylmenaquinone 8 + H+ + NADH -> 2-Demethylmenaquinol 8 + NAD+ in the cytosol. NADH dehydrogenase (demethylmenaquinone-8 & 0 protons), encoded by WP_038499812.1.
- 2-Demethylmenaquinol 8 [cytosol] + Tetrathionate [periplasm] -> 2-Demethylmenaquinone 8 [cytosol] + 2 H+ [periplasm] + 2 Thiosulfate [periplasm]. Tetrathionate Dehydrogenase Demethylmenaquinol 8 periplasm, no gene assigned.